Organism: Vineibacter terrae. Proteins placed by automatic annotation (unreviewed entries).

Sub-pathway: XMP from xanthine
Step 1 of 1: xanthine phosphoribosyltransferase (EC 2.4.2.22); hypoxanthine phosphoribosyltransferase (EC 2.4.2.8). Genes: gpt (FHP25_20775, A0A5C8PIU3)
  XMP + diphosphate = xanthine + 5-phospho-alpha-D-ribose 1-diphosphate [RHEA:10800]
  GMP + diphosphate = guanine + 5-phospho-alpha-D-ribose 1-diphosphate [RHEA:25424]
  IMP + diphosphate = hypoxanthine + 5-phospho-alpha-D-ribose 1-diphosphate [RHEA:17973]

Pathway: XMP biosynthesis via salvage pathway (purine metabolism) in Vineibacter terrae.
